Organism: Cerasicoccus arenae. Proteins placed by automatic annotation (unreviewed entries).

Member: UDP-glucose 4-epimerase (EC 5.1.3.2). Genes: galE (GCM10007047_04830, A0A8J3DFG4)
  UDP-alpha-D-glucose = UDP-alpha-D-galactose [RHEA:22168]

Pathway: galactose metabolism (carbohydrate metabolism) in Cerasicoccus arenae.
